One subsystem of Path2Models BMID000000142265, a genome-scale metabolic model of Clostridium cf. saccharolyticum K10: 3 reactions and 1 gene.
The model assigns no subsystems; reactions are grouped by the KEGG pathway of their KEGG reaction, so a group may be only a fragment of its pathway. Arrows are two-way because the pipeline did not curate directions.

1. L-tyrosine:2-oxoglutarate aminotransferase, EC 2.6.1.1, 2.6.1.5, 2.6.1.57, 2.6.1.9
   2-oxoglutarate + L-tyrosine zwitterion <-> 3-(4-hydroxyphenyl)pyruvate + L-glutamate  (intracellular)
   Genes: CLS_03340
   KEGG R00734

2. L-Tyrosine:oxygen oxidoreductase (deaminating), EC 1.4.3.2
   H(+) + H2O + dioxygen + L-tyrosine zwitterion <-> H(+) + NH4(+) + 3-(4-hydroxyphenyl)pyruvate + hydrogen peroxide  (intracellular)
   Genes: CLS_03340
   KEGG R00729

3. L-tyrosine:pyruvate aminotransferase, EC 2.6.1.58
   pyruvate + L-tyrosine zwitterion <-> 3-(4-hydroxyphenyl)pyruvate + L-alanine zwitterion  (intracellular)
   Genes: CLS_03340
   KEGG R09254

Subsystem: Tyrosine metabolism